Organism: Populus trichocarpa. PlantSEED functional roles with their genes and reactions; genes were assigned by protein similarity to curated Arabidopsis enzymes.

Long-chain-fatty-acid--CoA ligase (EC 6.2.1.3)
  genes: Potri.001G091900, Potri.002G084100, Potri.002G192400, Potri.003G139700, Potri.005G177500, Potri.009G109900, Potri.010G090200, Potri.013G021300, Potri.014G169400, Potri.014G169600
  ATP + CoA + octanoate <=> PPi + AMP + Octanoyl-CoA
  ATP + CoA + Decanoate <=> PPi + AMP + Decanoyl-CoA
  ATP + CoA + Linoleate <=> PPi + AMP + Linoleoyl-CoA
  ATP + CoA + Palmitate <=> PPi + AMP + Palmitoyl-CoA
  ATP + CoA + Myristic acid <=> PPi + AMP + Myristoyl-CoA
  ATP + CoA + ocdca <=> PPi + AMP + strcoa
  ATP + CoA + Oleate <=> PPi + AMP + cis-octadec-9-enoyl-coa
  ATP + CoA + Nervonic acid <=> PPi + AMP + Nervonoyl-CoA
  ATP + CoA + Docosanoate <=> PPi + AMP + Behenoyl-CoA
Omega-6 fatty acid desaturase (EC 1.14.19.-)
  genes: Potri.006G185400, Potri.006G192000, Potri.016G046200, Potri.018G107700
  O2 + Donor-H2 + Oleoyl-groups <=> 2 H2O + Acceptor + Linoleoyl-groups
  1-(9Z-octadecenoyl)-2-(7Z,10Z-hexadecadienoyl)-3-O-beta-D-galactosyl-sn-glycerol <=> 2 H+ + 1-(9Z,12Z-octadecadienoyl)-2-(7Z,10Z-hexadecadienoyl)-3-O-beta-D-galactosyl-sn-glycerol
  1-(9Z,12Z,15Z-octadecatrienoyl)-2-(7Z-hexadecenoyl)-3-O-beta-D-galactosyl-sn-glycerol <=> 2 H+ + 1-(9Z,12Z,15Z-octadecatrienoyl)-2-(7Z,10Z-hexadecadienoyl)-3-O-beta-D-galactosyl-sn-glycerol
  1-(9Z-octadecenoyl)-2-(7Z,10Z,13Z-hexadecatrienoyl)-3-O-beta-D-galactosyl-sn-glycerol <=> 2 H+ + 1-(9Z,12Z-octadecadienoyl)-2-(7Z,10Z,13Z-hexadecatrienoyl)-3-O-beta-D-galactosyl-sn-glycerol
  1-18:1-2-16:0-digalactosyldiacylglycerol <=> 2 H+ + 1-18:2-2-16:0-digalactosyldiacylglycerol
  1-(9Z-octadecenoyl)-2-(7Z-hexadecenoyl)-3-O-beta-D-galactosyl-sn-glycerol, <=> 2 H+ + 1-(9Z,12Z-octadecadienoyl)-2-(7Z-hexadecenoyl)-3-O-beta-D-galactosyl-sn-glycerol
  1-(9Z-octadecenoyl)-2-(7Z-hexadecenoyl)-3-O-beta-D-galactosyl-sn-glycerol, <=> 2 H+ + 1-(9Z-octadecenoyl)-2-(7Z,10Z-hexadecadienoyl)-3-O-beta-D-galactosyl-sn-glycerol
  1-(9Z-octadecenoyl)-2-(3E-hexadecenoyl)-sn-glycero-3-phospho-(1'-sn-glycerol) <=> 2 H+ + 1-(9Z,12Z-octadecadienoyl)-2-(3E-hexadecenoyl)-sn-glycero-3-phospho-(1'-sn-glycerol)
  1-(9Z,12Z-octadecadienoyl)-2-(7Z-hexadecenoyl)-3-O-beta-D-galactosyl-sn-glycerol <=> 2 H+ + 1-(9Z,12Z-octadecadienoyl)-2-(7Z,10Z-hexadecadienoyl)-3-O-beta-D-galactosyl-sn-glycerol
  1-(9Z-octadecenoyl)-2-hexadecanoyl-3-O-beta-D-galactosyl-sn-glycerol <=> 2 H+ + 1-(9Z,12Z-octadecadienoyl)-2-hexadecanoyl-3-O-beta-D-galactosyl-sn-glycerol
  1-18:1-2-16:0-phosphatidylglycerol <=> 2 H+ + 1-(9Z,12Z-octadecadienoyl)-2-hexadecanoyl-sn-glycero-3-phospho-(1'-sn-glycerol)

PlantSEED subsystem: Polyunsaturated fatty acids biosynthesis.
Class: Fatty acids
MetaCyc pathways covered: linoleate biosynthesis I (plants)